Pathway: Phenylalanine, tyrosine and tryptophan biosynthesis - Porphyromonas cangingivalis
KEGG pathway pcag00400
Organism: Porphyromonas cangingivalis (Prokaryotes > Bacteria > Bacteroidota > Porphyromonas)
Projected from a reference pathway through KEGG orthologs, so not all of it need apply to this organism.
Class: Metabolism > Amino acid metabolism

## Shikimate pathway, phosphoenolpyruvate + erythrose-4P => chorismate (module M00022, partly present)
(1) Phosphoenolpyruvate + D-Erythrose 4-phosphate => 2-Dehydro-3-deoxy-D-arabino-heptonate 7-phosphate. Reaction R01826. No gene is listed for this step.
(2) 2-Dehydro-3-deoxy-D-arabino-heptonate 7-phosphate => 3-Dehydroquinate. 2-Dehydro-3-deoxy-D-arabino-heptonate 7-phosphate <=> 3-Dehydroquinate + Orthophosphate (R03083, EC 4.2.3.4). Catalysed by 3-dehydroquinate synthase: aroB (NCTC12856_01405).
(3) 3-Dehydroquinate <=> 3-Dehydroshikimate. 3-Dehydroquinate <=> 3-Dehydroshikimate + H2O (R03084, EC 4.2.1.10). Catalysed by 3-dehydroquinate dehydratase II: yqhS (NCTC12856_00599).
(4) 3-Dehydroshikimate <=> Shikimate. Reaction R02413. No gene is listed for this step.
(5) Shikimate => Shikimate 3-phosphate. ATP + Shikimate <=> ADP + Shikimate 3-phosphate (R02412, EC 2.7.1.71). Catalysed by shikimate kinase: aroK (NCTC12856_01963).
(6) Shikimate 3-phosphate <=> 5-O-(1-Carboxyvinyl)-3-phosphoshikimate. Phosphoenolpyruvate + Shikimate 3-phosphate <=> Orthophosphate + 5-O-(1-Carboxyvinyl)-3-phosphoshikimate (R03460, EC 2.5.1.19). Catalysed by 3-phosphoshikimate 1-carboxyvinyltransferase: aroA (NCTC12856_01537).
(7) 5-O-(1-Carboxyvinyl)-3-phosphoshikimate => Chorismate. 5-O-(1-Carboxyvinyl)-3-phosphoshikimate <=> Chorismate + Orthophosphate (R01714, EC 4.2.3.5). Catalysed by chorismate synthase: aroC (NCTC12856_01020).

## Further reactions
Chorismate <=> Prephenate (R01715, EC 5.4.99.5). Catalysed by chorismate mutase: aroF (NCTC12856_00700).
